One subsystem of Path2Models BMID000000140399, a genome-scale metabolic model of Toxoplasma gondii ME49: 3 reactions and 6 genes.
The model assigns no subsystems; reactions are grouped by the KEGG pathway of their KEGG reaction, so a group may be only a fragment of its pathway. Arrows are two-way because the pipeline did not curate directions.

1. 5,10-Methylenetetrahydrofolate:glycine hydroxymethyltransferase, EC 2.1.2.1
   (6R)-5,10-methylenetetrahydrofolate + H2O + glycine <=> L-serine + (6S)-5,6,7,8-tetrahydrofolate  (intracellular)
   Genes: TGME49_234190 or TGME49_237470 or MetaCyc_46_M01590_MONOMER
   KEGG R00945

2. L-aspartate:ammonia ligase (AMP-forming), EC 6.3.1.1, 6.3.5.4
   H(+) + diphosphate(3-) + AMP + L-asparagine zwitterion <=> NH4(+) + ATP + L-aspartate(1-)  (intracellular)
   Genes: TGME49_253430 or MetaCyc_52_M00010_MONOMER
   KEGG R00483

3. L-Asparagine amidohydrolase, EC 3.5.1.1, 3.5.1.38, 3.5.5.4
   NH4(+) + L-aspartate(1-) <=> L-asparagine zwitterion + H2O  (intracellular)
   Genes: TGME49_253430 or MetaCyc_80_M02169_MONOMER
   KEGG R00485

Subsystem: Cyanoamino acid metabolism